Organism: Tripterygium wilfordii
Source: MapMan bin assignment (PLAZA 5.0)

Uroporphyrinogen III decarboxylase (3):
TWI09G0265, TWI73G0340, TWI38G2127

Coproporphyrinogen III oxidase activities (2):
TWI60G0112, TWI14G0972

Protoporphyrinogen oxidase (1):
TWI59G0782

MapMan bin: Coenzyme metabolism > tetrapyrrol biosynthesis > protoporphyrin IX formation
Identifier: 7.12.4
Parent bin: Coenzyme metabolism > tetrapyrrol biosynthesis
Child terms with annotated genes: Coenzyme metabolism > tetrapyrrol biosynthesis > protoporphyrin IX formation > uroporphyrinogen III decarboxylase (3); Coenzyme metabolism > tetrapyrrol biosynthesis > protoporphyrin IX formation > coproporphyrinogen III oxidase activities (2); Coenzyme metabolism > tetrapyrrol biosynthesis > protoporphyrin IX formation > protoporphyrinogen IX oxidase (1)
